Organism: Malus domestica
Source: MapMan bin assignment (PLAZA 5.0)

Genes assigned to this bin (8):
MD02G1062900 MD10G1081800 MD12G1016500 MD13G1185800 MD14G1014500 MD15G1190700 MD15G1353500 MD16G1186600

MapMan bin: Redox homeostasis > thiol-based redox regulation > peroxiredoxin activities > type-2 peroxiredoxin (PrxII)
Identifier: 10.4.2.4
Parent bin: Redox homeostasis > thiol-based redox regulation > peroxiredoxin activities
